# Predicted complex ARHGAP12-ARHGAP27-ASAP1-ASAP3 and others
Organism: Homo sapiens
Complex Portal accession: CPX-17052

Components:
NKX2-5 (Homeobox protein Nkx-2.5, UniProt P52952)
ARHGAP27 (Rho GTPase-activating protein 27, UniProt Q6ZUM4)
ARHGAP12 (Rho GTPase-activating protein 12, UniProt Q8IWW6)
ASAP3 (Arf-GAP with SH3 domain, ANK repeat and PH domain-containing protein 3, UniProt Q8TDY4)
SHANK3 (SH3 and multiple ankyrin repeat domains protein 3, UniProt Q9BYB0)
ASAP1 (Arf-GAP with SH3 domain, ANK repeat and PH domain-containing protein 1, UniProt Q9ULH1)
PRR12 (Proline-rich protein 12, UniProt Q9ULL5)

hu.MAP: huMAP3_10120.1
Evidence: machine learning method evidence used in automatic assertion (ECO:0008004)